Pyruvate metabolism - Mesomycoplasma bovoculi
KEGG pathway mbc00620
Organism: Mesomycoplasma bovoculi (Prokaryotes > Bacteria > Mycoplasmatota > Mesomycoplasma)
Projected from a reference pathway through KEGG orthologs, so not all of it need apply to this organism.
Class: Metabolism > Carbohydrate metabolism

[Pyruvate oxidation, pyruvate => acetyl-CoA (module M00307, complete in this genome)]
1) Pyruvate + Thiamin diphosphate => 2-(alpha-Hydroxyethyl)thiamine diphosphate. Pyruvate + Thiamin diphosphate <=> 2-(alpha-Hydroxyethyl)thiamine diphosphate + CO2 (R00014, EC 1.2.4.1). Catalysed by pyruvate dehydrogenase E1 component subunit alpha: pdhA (MYB_01355); pyruvate dehydrogenase E1 component subunit beta: pdhB (MYB_01360).
2) 2-(alpha-Hydroxyethyl)thiamine diphosphate + Enzyme N6-(lipoyl)lysine <=> [Dihydrolipoyllysine-residue acetyltransferase] S-acetyldihydrolipoyllysine + Thiamin diphosphate (R03270, EC 1.2.4.1). Catalysed by pyruvate dehydrogenase E1 component subunit alpha: pdhA; pyruvate dehydrogenase E1 component subunit beta: pdhB.
3) [Dihydrolipoyllysine-residue acetyltransferase] S-acetyldihydrolipoyllysine <=> Acetyl-CoA + Enzyme N6-(dihydrolipoyl)lysine. Acetyl-CoA + Enzyme N6-(dihydrolipoyl)lysine <=> CoA + [Dihydrolipoyllysine-residue acetyltransferase] S-acetyldihydrolipoyllysine (R02569, EC 2.3.1.12). Catalysed by pyruvate dehydrogenase E2 component (dihydrolipoyllysine-residue acetyltransferase): pdhC (MYB_01365).
- Alternative to steps 1-3: Pyruvate => Acetyl-CoA. Pyruvate + CoA + NAD+ <=> Acetyl-CoA + CO2 + NADH + H+ (R00209, EC 1.2.1.104). Catalysed by pyruvate dehydrogenase E1 component subunit alpha: pdhA; pyruvate dehydrogenase E1 component subunit beta: pdhB; dihydrolipoyl dehydrogenase: MYB_00280, pdhD (MYB_01370); pyruvate dehydrogenase E2 component (dihydrolipoyllysine-residue acetyltransferase): pdhC.
4) Enzyme N6-(dihydrolipoyl)lysine <=> Enzyme N6-(lipoyl)lysine. Enzyme N6-(dihydrolipoyl)lysine + NAD+ <=> Enzyme N6-(lipoyl)lysine + NADH + H+ (R07618, EC 1.8.1.4). Catalysed by dihydrolipoyl dehydrogenase: MYB_00280, pdhD.

[Phosphate acetyltransferase-acetate kinase pathway, acetyl-CoA => acetate (module M00579, complete in this genome)]
1) Acetyl-CoA <=> Acetyl phosphate. Acetyl-CoA + Orthophosphate <=> CoA + Acetyl phosphate (R00230, EC 2.3.1.8). Catalysed by phosphate acetyltransferase: pta (MYB_01270).
2) Acetyl phosphate <=> Acetate. ATP + Acetate <=> ADP + Acetyl phosphate (R00315, EC 2.7.2.1). Catalysed by acetate kinase: ackA (MYB_01275).

[Further reactions]
- Phosphoenolpyruvate => Pyruvate. ATP + Pyruvate <=> ADP + Phosphoenolpyruvate (R00200, EC 2.7.1.40). Catalysed by pyruvate kinase: pyk (MYB_00610).
- Phosphoenolpyruvate => Pyruvate. Nucleoside triphosphate + Pyruvate <=> NDP + Phosphoenolpyruvate (R02320, EC 2.7.1.40). Catalysed by pyruvate kinase: pyk.
- (S)-Lactate <=> Pyruvate. (S)-Lactate + NAD+ <=> Pyruvate + NADH + H+ (R00703, EC 1.1.1.27). Catalysed by L-lactate dehydrogenase: MYB_00275, ldh (MYB_01160).

[Modules complete in this genome]
- Phosphate acetyltransferase-acetate kinase pathway, acetyl-CoA => acetate (M00579)
- Pyruvate oxidation, pyruvate => acetyl-CoA (M00307)
